MapMan bin: Vesicle trafficking > post-Golgi trafficking > clathrin coated vesicle (CCV) machinery > AP-4 vacuole cargo adaptor complex > medium subunit mu (AP4M)
Species: Utricularia gibba
Database: MapMan bin assignment (PLAZA 5.0)
Identifier: 22.3.1.5.3
Parent bin: Vesicle trafficking > post-Golgi trafficking > clathrin coated vesicle (CCV) machinery > AP-4 vacuole cargo adaptor complex

Genes assigned to this bin (1):
- unitig_744.g24107
